Jasmonic acid signaling

Organism: Arachis ipaensis
Source: Plant Reactome R-AIP-6787011

Inferred computationally, by protein orthology, from the curated rice pathway; names of forms and residue numbers follow that pathway's proteins.

Parent pathway: Hormone signaling, transport, and metabolism

Steps (the source gives no order; links and order are inferred where one step's product is used by another):

Reaction 1: Nuclear uptake of JAZ
Reaction: JAZ [cytosol] → JAZ [nucleoplasm]
Where:
  JAZ = any of Araip.UP4N0, Homologues of JAZ (Os03g0180800), Homologues of JAZ (Os03g0180900), Araip.HI3AW, Homologues of JAZ (Os07g0153000)
  Homologues of JAZ (Os03g0180800) = any of Araip.SDL5P, Araip.L4X0W
  Homologues of JAZ (Os03g0180900) = any of Araip.HY2UT, Araip.5SR4K, Araip.27R9P, Araip.64KG6
  Homologues of JAZ (Os07g0153000) = any of Araip.FJG2S, Araip.C44RC
Leads to: step 2, step 8

Reaction 2: JAZ binds MYC like
Reaction: JAZ + Homologues of MYC like (OS01G0705700) → JAZ/MYC complex
Compartment: nucleoplasm
Where:
  Homologues of MYC like (OS01G0705700) = any of Araip.9B93Q, Araip.78G8P, Araip.4AR3B, Araip.E5WVH
  JAZ/MYC complex = complex of JAZ, Homologues of MYC like (OS01G0705700)
Leads to: step 3, step 7

Reaction 3: JAZ/MYC binds NINJA
Reaction: JAZ/MYC complex + NINJA → JAZ/MYC/NINJA complex
Compartment: nucleoplasm
Where:
  NINJA = any of Araip.PKX1N, Araip.L5RT4
  JAZ/MYC/NINJA complex = complex of JAZ/MYC complex, NINJA
Leads to: step 4

Reaction 4: JAZ/MYC/NINJA binds TPL
Reaction: JAZ/MYC/NINJA complex + TPL/TPR → JAZ/MYC/NINJA/TPL complex
Compartment: nucleoplasm
Where:
  TPL/TPR = any of Homologues of TPL/TPR1 (Os01g0254100), Araip.JKM82
  Homologues of TPL/TPR1 (Os01g0254100) = any of Araip.RF30U, Araip.43XHM
  JAZ/MYC/NINJA/TPL complex = complex of JAZ/MYC/NINJA complex, TPL/TPR
Leads to: step 5

Reaction 5: JAZ/MYC/NINJA/TPL binds HDA19
Reaction: JAZ/MYC/NINJA/TPL complex + Araip.FGD23 → JAZ/MYC/NINJA/TPL - HDA19
Compartment: nucleoplasm
Where:
  JAZ/MYC/NINJA/TPL - HDA19 = complex of JAZ/MYC/NINJA/TPL complex, Araip.FGD23
Leads to: step 6

Reaction 6: MYC induced transcription of JA induced genes
Reaction: Homologues of MYC like (OS01G0705700) → MYC induced transcription
Compartment: nucleoplasm
Negative regulators: JAZ/MYC/NINJA/TPL - HDA19

Reaction 7: Transcription of OsOPR
Reaction: Araip.S5AVW → Transcription of OsOPR
Compartment: nucleoplasm
Activators (+): Homologues of MYC like (OS01G0705700)
Negative regulators: JAZ/MYC complex

Reaction 8: SLR1 (Os03g0707600) [cytosol] Transcription repression by SLR1 [nucleoplasm]
Reaction: Araip.KK7TK [cytosol] → Transcription repression by SLR1 [nucleoplasm]
Negative regulators: JAZ [nucleoplasm]

Reaction 9: Jasmonate conjugation
Reaction: (-)-jasmonate + ATP + L-Ile → Jasmonyl-isoleucine + AMP + PPi
Compartment: cytosol
Catalysed by: Jasmonyl-isoleucine synthetase, ligase activity, forming carbon-nitrogen bonds (EC 6.3)
Where:
  L-Ile = L-isoleucine zwitterion
  Jasmonyl-isoleucine = (-)-Jasmonoyl-L-isoleucine
  Jasmonyl-isoleucine synthetase = any of Homologues of JAR1 (Os01g0221100), Homologues of JAR1 (Os05g0143800)
  Homologues of JAR1 (Os01g0221100) = any of Araip.Y22EX, Araip.3EM6P
  Homologues of JAR1 (Os05g0143800) = any of Araip.FG5D9, Araip.I4FSL, Araip.D8H9E
Leads to: step 10

Reaction 10: COI1 binds JA-Ile conjugate
Reaction: Homologues of Os03g0265500 [cytosol] + Jasmonyl-isoleucine [cytosol] → COI1 bound to JA-Ile [cytoplasm]
Where:
  Homologues of Os03g0265500 = any of Araip.AR8PA, Araip.3U0AJ, Araip.KXH1R
  COI1 bound to JA-Ile = complex of jasmonoyl-isoleucine, Homologues of Os03g0265500
  jasmonoyl-isoleucine = (-)-Jasmonoyl-L-isoleucine
Leads to: step 11

Reaction 11: Ubiquitination and proteosomal degradation of JAZ
Inputs: JAZ
Compartment: cytosol
Activators (+): COI1 bound to JA-Ile [cytoplasm]

Reaction 12: Nuclear uptake of JAV1
Reaction: Homologues of JAV1 (Os02g0173200) [cytosol] → Homologues of JAV1 (Os02g0173200) [nucleoplasm]
Where:
  Homologues of JAV1 (Os02g0173200) = any of Araip.0A91K, Araip.2JP78
Leads to: step 13

Reaction 13: JAV1 binds WRKY
Reaction: Homologues of JAV1 (Os02g0173200) + Homologues of WRKY72 (Os11g0490900) → JAV1 - WRKY
Compartment: nucleoplasm
Where:
  Homologues of WRKY72 (Os11g0490900) = any of Araip.Z18JU, Araip.D0ST6, Araip.FXX59, Araip.761TD, Araip.11A9H
  JAV1 - WRKY = complex of Homologues of JAV1 (Os02g0173200), Homologues of WRKY72 (Os11g0490900)

Reaction 14: Ubiquitination and proteosomal degradation of JAV1
Inputs: Homologues of JAV1 (Os02g0173200)
Compartment: cytosol

Reaction 15: EIN3/EILI [cytosol] EIN3/EIL1 induced transcription [nucleoplasm]
Reaction: Araip.B7KGV [cytosol] → EIN3/EIL1 induced transcription [nucleoplasm]

Reaction 16: Transcription of PDF 2.1 like
Outputs: Homologues of PDF2.1 Like (Os03g0130300)
Compartment: nucleoplasm
Activators (+): Araip.BUP6F
Where:
  Homologues of PDF2.1 Like (Os03g0130300) = any of Araip.48URM, Araip.BUW8Q

Reaction 17: ORA59/ERF Like [nucleoplasm] upregulation of ERF [nucleoplasm]
Reaction: Araip.BUP6F → upregulation of ERF
Compartment: nucleoplasm
Activators (+): Araip.B7KGV [cytosol]

Genes (41): Araip.0A91K, Araip.11A9H, Araip.27R9P, Araip.2JP78, Araip.3EM6P, Araip.3U0AJ, Araip.43XHM, Araip.48URM, Araip.4AR3B, Araip.5SR4K, Araip.64KG6, Araip.761TD, Araip.78G8P, Araip.9B93Q, Araip.AR8PA, Araip.B7KGV, Araip.BUP6F, Araip.BUW8Q, Araip.C44RC, Araip.D0ST6, Araip.D8H9E, Araip.E5WVH, Araip.FG5D9, Araip.FGD23, Araip.FJG2S, Araip.FXX59, Araip.HI3AW, Araip.HY2UT, Araip.I4FSL, Araip.JKM82, Araip.KK7TK, Araip.KXH1R, Araip.L4X0W, Araip.L5RT4, Araip.PKX1N, Araip.RF30U, Araip.S5AVW, Araip.SDL5P, Araip.UP4N0, Araip.Y22EX, Araip.Z18JU